Organism: Elusimicrobium minutum Pei191. Proteins placed by automatic annotation (unreviewed entries).

Sub-pathway: XMP from IMP
Step 1 of 1: IMP dehydrogenase (EC 1.1.1.205). Genes: guaB (Emin_0288, B2KBU5)
  IMP + NAD(+) + H2O = XMP + NADH + H(+) [RHEA:11708]

Pathway: XMP biosynthesis via de novo pathway (purine metabolism) in Elusimicrobium minutum Pei191.
